L-histidine biosynthesis in Salimicrobium flavidum

Class: Amino-acid biosynthesis. Proteins placed by automatic annotation (unreviewed entries).

Sub-pathway: L-histidine from 5-phospho-alpha-D-ribose 1-diphosphate
Step 1 of 9: ATP phosphoribosyltransferase (EC 2.4.2.17). Genes: hisG (SAMN05421687_103196, A0A1N7J1X3)
  1-(5-phospho-beta-D-ribosyl)-ATP + diphosphate = 5-phospho-alpha-D-ribose 1-diphosphate + ATP [RHEA:18473]
Step 3 of 9: phosphoribosyl-AMP cyclohydrolase (EC 3.5.4.19); phosphoribosyl-ATP diphosphatase (EC 3.6.1.31). Genes: hisI (SAMN05421687_103202, A0A1N7J1W2)
  1-(5-phospho-beta-D-ribosyl)-5'-AMP + H2O = 1-(5-phospho-beta-D-ribosyl)-5-[(5-phospho-beta-D-ribosylamino)methylideneamino]imidazole-4-carboxamide [RHEA:20049]
  1-(5-phospho-beta-D-ribosyl)-ATP + H2O = 1-(5-phospho-beta-D-ribosyl)-5'-AMP + diphosphate + H(+) [RHEA:22828]
Step 4 of 9: 1-(5-phosphoribosyl)-5-[(5-phosphoribosylamino)methylideneamino]imidazole-4-carboxamide isomerase (EC 5.3.1.16). Genes: hisA (SAMN05421687_103200, A0A1N7J1V2)
  1-(5-phospho-beta-D-ribosyl)-5-[(5-phospho-beta-D-ribosylamino)methylideneamino]imidazole-4-carboxamide = 5-[(5-phospho-1-deoxy-D-ribulos-1-ylimino)methylamino]-1-(5-phospho-beta-D-ribosyl)imidazole-4-carboxamide [RHEA:15469]
Step 5 of 9: imidazole glycerol-phosphate synthase (EC 4.3.2.10). Genes: hisF (SAMN05421687_103201, A0A1N7J1Z3)
  5-[(5-phospho-1-deoxy-D-ribulos-1-ylimino)methylamino]-1-(5-phospho-beta-D-ribosyl)imidazole-4-carboxamide + L-glutamine = D-erythro-1-(imidazol-4-yl)glycerol 3-phosphate + 5-amino-1-(5-phospho-beta-D-ribosyl)imidazole-4-carboxamide + L-glutamate + H(+) [RHEA:24793]
Step 5 of 9: imidazole glycerol-phosphate synthase (EC 4.3.2.10); glutaminase (EC 3.5.1.2). Genes: hisH (SAMN05421687_103199, A0A1N7J1W8)
  5-[(5-phospho-1-deoxy-D-ribulos-1-ylimino)methylamino]-1-(5-phospho-beta-D-ribosyl)imidazole-4-carboxamide + L-glutamine = D-erythro-1-(imidazol-4-yl)glycerol 3-phosphate + 5-amino-1-(5-phospho-beta-D-ribosyl)imidazole-4-carboxamide + L-glutamate + H(+) [RHEA:24793]
  L-glutamine + H2O = L-glutamate + NH4(+) [RHEA:15889]
Step 6 of 9: imidazoleglycerol-phosphate dehydratase (EC 4.2.1.19). Genes: hisB (SAMN05421687_103198, A0A1N7J1Y5)
  D-erythro-1-(imidazol-4-yl)glycerol 3-phosphate = 3-(imidazol-4-yl)-2-oxopropyl phosphate + H2O [RHEA:11040]
Step 7 of 9: histidinol-phosphate transaminase (EC 2.6.1.9). Genes: hisC (SAMN05421687_101240, A0A1N7IJB6)
  L-histidinol phosphate + 2-oxoglutarate = 3-(imidazol-4-yl)-2-oxopropyl phosphate + L-glutamate [RHEA:23744]
Step 8 of 9: histidinol-phosphatase (EC 3.1.3.15). Genes: SAMN05421687_107117 (A0A1N7JRU4), SAMN05421687_108104 (A0A1N7K0G0)
  L-histidinol phosphate + H2O = L-histidinol + phosphate [RHEA:14465]
Step 9 of 9: histidinol dehydrogenase (EC 1.1.1.23). Genes: hisD (SAMN05421687_103197, A0A1N7J1Q3)
  L-histidinol + 2 NAD(+) + H2O = L-histidine + 2 NADH + 3 H(+) [RHEA:20641]

Not placed at a step:
Other members. Genes: hisZ (SAMN05421687_103195, A0A1N7J1J5)
